Chlorella Ohadii GEM (fayazsoleymani/c_ohadii_GEM): TCA cycle III (animals)
Organism: Chlorella ohadii
10 reactions and 23 genes.

1. malate dehydrogenase;malate dehydrogenase (NAD-linked);malate dehydrogenase (NAD) (MALATE-DEH-RXN), EC 1.1.1.37
   oxaloacetate + H+ + NADH => (S)-malate + NAD+  (mitochondrion)
   Genes: KAI7836927.1 or KAI7845195.1 or (KAI7836254.1 and KAI7845353.1)

2. citrate synthase (CITSYN-RXN), EC 2.3.3.3, 2.3.3.16, 2.3.3.1
   oxaloacetate + H2O + acetyl-CoA => citrate + H+ + CoA  (mitochondrion)
   Genes: KAI7838041.1 or KAI7838690.1 or KAI7837259.1 or KAI7838692.1 or KAI7839387.1 or KAI7838691.1 Closed in the default model.

3. citrate dehydratase;aconitase;aconitate hydratase;citrate hydro-lyase;citrate hydro-lyase (cis-aconitate-forming);Cytoplasmic aconitate hydratase (ACONITATEDEHYDR-RXN)
   citrate => H2O + cis-Aconitate  (mitochondrion)
   Genes: KAI7840319.1 Closed in the default model.

4. D-threo-isocitrate hydro-lyase (cis-aconitate-forming);aconitate hydratase;aconitase (ACONITATEHYDR-RXN)
   H2O + cis-Aconitate => D-threo-isocitrate  (mitochondrion)
   Genes: KAI7840319.1 Closed in the default model.

5. NAD+-dependent isocitrate dehydrogenase (ISOCITRATE-DEHYDROGENASE-NAD+-RXN), EC 1.1.1.286, 1.1.1.41
   D-threo-isocitrate + NAD+ => CO2 + NADH + 2-oxoglutarate  (mitochondrion)
   Genes: KAI7838779.1

6. dihydrolipoamide dehydrogenase;2-oxoglutarate dehydrogenase;2-ketoglutarate dehydrogenase system_mitochondrion (2OXOGLUTARATEDEH-RXN), EC 1.2.1.105
   CoA + NAD+ + 2-oxoglutarate => CO2 + NADH + succinyl-CoA  (mitochondrion)
   Genes: (KAI7839906.1 and KAI7843659.1 and KAI7843660.1) or KAI7838140.1

7. succinyl-CoA synthetase;succinyl-CoA ligase;succinate-CoA ligase;succinyl-CoA synthetase (ADP-forming);Succinyl-CoA ligase (SUCCCOASYN-RXN), EC 6.2.1.5
   ADP + phosphate + succinyl-CoA => ATP + CoA + succinate  (mitochondrion)
   Genes: KAI7836378.1 and KAI7836379.1 and KAI7839672.1

8. succinate dehydrogenase;succinate:quinone oxidoreductase;succinate dehydrogenase (ubiquinone);succinate-ubiquinone reductase (SUCCINATE-DEHYDROGENASE-UBIQUINONE-RXN), EC 1.3.5.1
   Ubiquinones + succinate => Ubiquinols + fumarate  (mitochondrion)
   Genes: (KAI7835908.1 and KAI7836740.1) or KAI7844436.1

9. fumarase;fumarase B;fumarate hydratase;fumarase C;fumarase A (FUMHYDR-RXN), EC 4.2.1.2
   H2O + fumarate => (S)-malate  (mitochondrion)
   Genes: KAI7836418.1

10. succinate-CoA ligase;succinyl-CoA synthetase (SUCCINATE--COA-LIGASE-GDP-FORMING-RXN), EC 6.2.1.4
   CoA + GTP + succinate => phosphate + succinyl-CoA + GDP  (mitochondrion)
   Genes: KAI7839672.1 Closed in the default model.